Chloroalkane and chloroalkene degradation - Litorimonas sp. RW-G-Af-16
KEGG pathway lij00625
Organism: Litorimonas sp. RW-G-Af-16 (Prokaryotes > Bacteria > Alphaproteobacteria > Litorimonas)
The steps and any description are KEGG's general ones. This genome's genes are matched to them by orthology.
Only part of this genome's gene assignments is listed here.
Class: Metabolism > Xenobiotics biodegradation and metabolism

[Reactions]
- trans-3-Chloro-2-propene-1-ol => trans-3-Chloroallyl aldehyde. trans-3-Chloro-2-propene-1-ol + NAD+ <=> trans-3-Chloroallyl aldehyde + NADH + H+ (R05233, EC 1.1.1.1). Catalysed by S-(hydroxymethyl)glutathione dehydrogenase / alcohol dehydrogenase: ACJ3XI_10870.
- cis-3-Chloro-2-propene-1-ol => cis-3-Chloroallyl aldehyde. cis-3-Chloro-2-propene-1-ol + NAD+ <=> cis-3-Chloroallyl aldehyde + NADH + H+ (R05234, EC 1.1.1.1). Catalysed by S-(hydroxymethyl)glutathione dehydrogenase / alcohol dehydrogenase: ACJ3XI_10870.
